NAD(+) biosynthesis in Tritonibacter horizontis

Class: Cofactor biosynthesis. Proteins placed by automatic annotation (unreviewed entries).

Sub-pathway: iminoaspartate from L-aspartate (dehydrogenase route)
Step 1 of 1: aspartate dehydrogenase (EC 1.4.1.21). Genes: nadX (TRIHO_04700, A0A132C1U5)
  L-aspartate + NAD(+) + H2O = oxaloacetate + NH4(+) + NADH + H(+) [RHEA:11788]
  L-aspartate + NADP(+) + H2O = oxaloacetate + NH4(+) + NADPH + H(+) [RHEA:11784]

Sub-pathway: iminoaspartate from L-aspartate (oxidase route)
Step 1 of 1: L-aspartate oxidase (EC 1.4.3.16). Genes: nadB_1 (TRIHO_11690, A0A132C062)
  L-aspartate + O2 = iminosuccinate + H2O2 [RHEA:25876]

Sub-pathway: nicotinate D-ribonucleotide from nicotinate
Step 1 of 1: nicotinate phosphoribosyltransferase (EC 6.3.4.21). Genes: pncB (TRIHO_07960, A0A132C151)
  5-phospho-alpha-D-ribose 1-diphosphate + nicotinate + ATP + H2O = nicotinate beta-D-ribonucleotide + ADP + phosphate + diphosphate [RHEA:36163]

Sub-pathway: quinolinate from L-kynurenine
Step 2 of 3: kynureninase (EC 3.7.1.3). Genes: kynU (TRIHO_11080, A0A132C120)
  3-hydroxy-L-kynurenine + H2O = 3-hydroxyanthranilate + L-alanine + H(+) [RHEA:25143]
  L-kynurenine + H2O = anthranilate + L-alanine + H(+) [RHEA:16813]
Step 3 of 3: 3-hydroxyanthranilate 3,4-dioxygenase (EC 1.13.11.6). Genes: nbaC (TRIHO_04720, A0A132C213)
  3-hydroxyanthranilate + O2 = (2Z,4Z)-2-amino-3-carboxymuconate 6-semialdehyde [RHEA:17953]

Sub-pathway: quinolinate from iminoaspartate
Step 1 of 1: quinolinate synthase (EC 2.5.1.72). Genes: nadA (TRIHO_11680, A0A132C1I5)
  iminosuccinate + dihydroxyacetone phosphate = quinolinate + phosphate + 2 H2O + H(+) [RHEA:25888]

Sub-pathway: nicotinate D-ribonucleotide from quinolinate
Step 1 of 1: nicotinate-nucleotide diphosphorylase (carboxylating) (EC 2.4.2.19). Genes: nadC (TRIHO_11700, A0A132C088)
  nicotinate beta-D-ribonucleotide + CO2 + diphosphate = quinolinate + 5-phospho-alpha-D-ribose 1-diphosphate + 2 H(+) [RHEA:12733]

Sub-pathway: deamido-NAD(+) from nicotinate D-ribonucleotide
Step 1 of 1: nicotinate-nucleotide adenylyltransferase (EC 2.7.7.18). Genes: nadD (TRIHO_44920, A0A132BR04)
  nicotinate beta-D-ribonucleotide + ATP + H(+) = deamido-NAD(+) + diphosphate [RHEA:22860]

Sub-pathway: NAD(+) from deamido-NAD(+) (L-Gln route)
Step 1 of 1: NAD(+) synthase (glutamine-hydrolyzing) (EC 6.3.5.1). Genes: nadE (TRIHO_45050, A0A132BQF1)
  deamido-NAD(+) + L-glutamine + ATP + H2O = L-glutamate + AMP + diphosphate + NAD(+) + H(+) [RHEA:24384]
